Urea cycle in Trichoderma simmonsii

Class: Nitrogen metabolism. Proteins placed by automatic annotation (unreviewed entries).

Sub-pathway: L-ornithine and urea from L-arginine
Step 1 of 1: arginase (EC 3.5.3.1). Genes: H0G86_003166 (A0A8G0PAT7)
  L-arginine + H2O = urea + L-ornithine [RHEA:20569]
